Vibrio_splendidus_S51_bc46_testmultiplegenomes (TheMEMOLab/SalmonMicrobialGenomeAtlas_SMGA): Valine, leucine and isoleucine degradation
Organism: Vibrio splendidus
7 reactions and 7 genes.
The model file names no subsystems; reactions are grouped by the subsystem or pathway that their identifiers have in BiGG, VMH, KEGG or MetaCyc, so a group may be only a fragment of its pathway.

reaction | equation | compartment | EC | gene rule | PMID
R_rxn00676: acetyl CoA propanoyl CoA 2 C acetyltransferase | Acetyl-CoA + Propanoyl-CoA <=> CoA + 2-Methyl-3-acetoacetyl-CoA | cytosol | 2.3.1.16, 2.3.1.9 | Vibrio_splendidus_S51_bc46__testmultiplegenomes.RAST.CDS.17 or Vibrio_splendidus_S51_bc46__testmultiplegenomes.RAST.CDS.856 or Vibrio_splendidus_S51_bc46__testmultiplegenomes.RAST.CDS.3273 | -
R_rxn02933: 2S 3S 3 hydroxy 2 methylbutanoyl CoA NAD plus oxidoreductase | NAD+ + (S)-3-Hydroxy-2-methylbutyryl-CoA <=> H+ + NADH + 2-Methyl-3-acetoacetyl-CoA | cytosol | 1.1.1.178, 1.1.1.35 | Vibrio_splendidus_S51_bc46__testmultiplegenomes.RAST.CDS.857 or Vibrio_splendidus_S51_bc46__testmultiplegenomes.RAST.CDS.18 | -
R_rxn00806: L Leucine 2 oxoglutarate aminotransferase | 2-Oxoglutarate + L-Leucine <=> L-Glutamate + 4-Methyl-2-oxopentanoate | cytosol | 2.6.1.42, 2.6.1.6, 2.6.1.67 | Vibrio_splendidus_S51_bc46__testmultiplegenomes.RAST.CDS.3146 | -
R_rxn00903: L Valine 2 oxoglutarate aminotransferase | 2-Oxoglutarate + L-Valine <=> L-Glutamate + 3-Methyl-2-oxobutanoate | cytosol | 2.6.1.42, 2.6.1.6 | Vibrio_splendidus_S51_bc46__testmultiplegenomes.RAST.CDS.3146 | -
R_rxn01575: L Isoleucine 2 oxoglutarate aminotransferase | 2-Oxoglutarate + L-Isoleucine <=> L-Glutamate + (S)-3-Methyl-2-oxopentanoate | cytosol | 2.6.1.42 | Vibrio_splendidus_S51_bc46__testmultiplegenomes.RAST.CDS.3146 | -
R_rxn02934: 2S 3S 3 Hydroxy 2 methylbutanoyl CoA hydro liase | (S)-3-Hydroxy-2-methylbutyryl-CoA <=> H2O + Trans-2-Methylbut-2-enoyl-CoA | cytosol | 4.2.1.17 | Vibrio_splendidus_S51_bc46__testmultiplegenomes.RAST.CDS.3182 or Vibrio_splendidus_S51_bc46__testmultiplegenomes.RAST.CDS.18 or Vibrio_splendidus_S51_bc46__testmultiplegenomes.RAST.CDS.857 | -
R_rxn02949: S 3 Hydroxyisobutyryl CoA hydro lyase | H2O + 2-Methylprop-2-enoyl-CoA <=> (S)-3-Hydroxyisobutyryl-CoA | cytosol | 4.2.1.17 | Vibrio_splendidus_S51_bc46__testmultiplegenomes.RAST.CDS.857 or Vibrio_splendidus_S51_bc46__testmultiplegenomes.RAST.CDS.18 or Vibrio_splendidus_S51_bc46__testmultiplegenomes.RAST.CDS.3182 | -

Genes: Vibrio_splendidus_S51_bc46__testmultiplegenomes.RAST.CDS.17, Vibrio_splendidus_S51_bc46__testmultiplegenomes.RAST.CDS.856, Vibrio_splendidus_S51_bc46__testmultiplegenomes.RAST.CDS.3273, Vibrio_splendidus_S51_bc46__testmultiplegenomes.RAST.CDS.3146, Vibrio_splendidus_S51_bc46__testmultiplegenomes.RAST.CDS.857, Vibrio_splendidus_S51_bc46__testmultiplegenomes.RAST.CDS.18, Vibrio_splendidus_S51_bc46__testmultiplegenomes.RAST.CDS.3182